Selenocysteinyl-tRNA(Sec) biosynthesis in Pseudomonas duriflava

Class: Aminoacyl-tRNA biosynthesis. Proteins placed by automatic annotation (unreviewed entries).

Sub-pathway: L-seryl-tRNA(Sec) from L-serine and tRNA(Sec)
Step 1 of 1: serine--tRNA ligase (EC 6.1.1.11). Genes: serS (IQ22_03857, A0A562Q1E6)
  tRNA(Sec) + L-serine + ATP = L-seryl-tRNA(Sec) + AMP + diphosphate + H(+) [RHEA:42580]
  tRNA(Ser) + L-serine + ATP = L-seryl-tRNA(Ser) + AMP + diphosphate + H(+) [RHEA:12292]

Sub-pathway: selenocysteinyl-tRNA(Sec) from L-seryl-tRNA(Sec) (bacterial route)
Step 1 of 1: L-seryl-tRNA(Sec) selenium transferase (EC 2.9.1.1). Genes: selA (IQ22_02253, A0A562QEB7)
  L-seryl-tRNA(Sec) + selenophosphate + H(+) = L-selenocysteinyl-tRNA(Sec) + phosphate [RHEA:22728]
